Pathway: Pyrimidine metabolism - Kryptolebias marmoratus (mangrove rivulus)
KEGG pathway kmr00240
Organism: Kryptolebias marmoratus (mangrove rivulus) (Eukaryotes > Animals > Fishes > other Teleostei)
Derived from the reference map by orthology, which does not show that the pathway is active here.
Class: Metabolism > Nucleotide metabolism

Pyrimidine degradation, uracil => beta-alanine, thymine => 3-aminoisobutanoate (module M00046, complete in this genome):
Step 1: Uracil <=> 5,6-Dihydrouracil. 5,6-Dihydrouracil + NADP+ <=> Uracil + NADPH + H+ (R00978, EC 1.3.1.2). Catalysed by dihydropyrimidine dehydrogenase (NADP+): dpydb (108239550).
Step 2: 5,6-Dihydrouracil <=> 3-Ureidopropionate. 5,6-Dihydrouracil + H2O <=> 3-Ureidopropionate (R02269, EC 3.5.2.2). Catalysed by dihydropyrimidinase: dpys (108234223).
Step 3: 3-Ureidopropionate => beta-Alanine. 3-Ureidopropionate + H2O <=> beta-Alanine + CO2 + Ammonia (R00905, EC 3.5.1.6). Catalysed by beta-ureidopropionase: upb1 (108235013).
Step 4: New starting compound: Thymine <=> (R)-5,6-Dihydrothymine. (R)-5,6-Dihydrothymine + NADP+ <=> Thymine + NADPH + H+ (R01415, EC 1.3.1.2). Catalysed by dihydropyrimidine dehydrogenase (NADP+): dpydb.
Step 5: (R)-5,6-Dihydrothymine <=> (R)-3-Ureidoisobutyrate. (R)-5,6-Dihydrothymine + H2O <=> (R)-3-Ureidoisobutyrate (R03055, EC 3.5.2.2). Catalysed by dihydropyrimidinase: dpys.
Step 6: (R)-3-Ureidoisobutyrate => (R)-3-Amino-2-methylpropanoate. (R)-3-Ureidoisobutyrate + H2O <=> (R)-3-Amino-2-methylpropanoate + CO2 + Ammonia (R04666, EC 3.5.1.6). Catalysed by beta-ureidopropionase: upb1.

Pyrimidine deoxyribonucleotide biosynthesis, UDP => dTTP (module M00938, complete in this genome):
Step 1: UDP => dUDP. dUDP + Thioredoxin disulfide + H2O <=> Thioredoxin + UDP (R02018, EC 1.17.4.1). Catalysed by ribonucleoside-diphosphate reductase subunit M1: 108240955, 108248264; ribonucleoside-diphosphate reductase subunit M2: rrm2b (108240618), 108249673, 108249677.
Step 2: dUDP <=> dUTP. ATP + dUDP <=> ADP + dUTP (R02331, EC 2.7.4.6). Catalysed by nucleoside-diphosphate kinase: nme7 (108240197), nme6 (108242474), nme4 (108242919), nme3 (108242968), 108248330, 108249238; adenylate/nucleoside-diphosphate kinase: ak9 (108240127).
Step 3: dUTP => dUMP. dUTP + H2O <=> dUMP + Diphosphate (R02100, EC 3.6.1.23). Catalysed by dUTP diphosphatase: dut (108228599).
Step 4: dUMP => dTMP. dUMP + 5,10-Methylenetetrahydrofolate <=> Dihydrofolate + dTMP (R02101, EC 2.1.1.45). Catalysed by thymidylate synthase: tyms (108230448).
Step 5: dTMP => dTDP. ATP + dTMP <=> ADP + dTDP (R02094, EC 2.7.4.9). Catalysed by dTMP kinase: dtymk (108241212).
Step 6: dTDP <=> dTTP. ATP + dTDP <=> ADP + dTTP (R02093, EC 2.7.4.6). Catalysed by nucleoside-diphosphate kinase: nme7, nme6, nme4, nme3, 108248330, 108249238; adenylate/nucleoside-diphosphate kinase: ak9.

Pyrimidine ribonucleotide biosynthesis, UMP => UDP/UTP,CDP/CTP (module M00052, complete in this genome):
Step 1: UMP <=> UDP. ATP + UMP <=> ADP + UDP (R00158, EC 2.7.4.14). Catalysed by UMP-CMP kinase: cmpk1 (108248528); UMP-CMP kinase 2, mitochondrial: cmpk2 (108233569).
Step 2: UDP <=> UTP. ATP + UDP <=> ADP + UTP (R00156, EC 2.7.4.6). Catalysed by nucleoside-diphosphate kinase: nme7, nme6, nme4, nme3, 108248330, 108249238; adenylate/nucleoside-diphosphate kinase: ak9.
Step 3: UTP => CTP. ATP + UTP + Ammonia <=> ADP + Orthophosphate + CTP (R00571, EC 6.3.4.2). Catalysed by CTP synthase: 108235336, ctps1a (108245187). Alternatively: ATP + UTP + L-Glutamine + H2O <=> ADP + Orthophosphate + CTP + L-Glutamate (R00573, EC 6.3.4.2). Catalysed by CTP synthase: 108235336, ctps1a.
Step 4: CTP <=> CDP. ATP + CDP <=> ADP + CTP (R00570, EC 2.7.4.6). Catalysed by nucleoside-diphosphate kinase: nme7, nme6, nme4, nme3, 108248330, 108249238; adenylate/nucleoside-diphosphate kinase: ak9.

Deoxyribonucleotide biosynthesis, ADP/GDP/CDP/UDP => dATP/dGTP/dCTP/dUTP (module M00053, complete in this genome):
Step 1: ADP => dADP. dADP + Thioredoxin disulfide + H2O <=> Thioredoxin + ADP (R02017, EC 1.17.4.1). Catalysed by ribonucleoside-diphosphate reductase subunit M1: 108240955, 108248264; ribonucleoside-diphosphate reductase subunit M2: rrm2b, 108249673, 108249677.
Step 2: dADP => dATP. ATP + dADP <=> ADP + dATP (R01137, EC 2.7.4.6). Catalysed by nucleoside-diphosphate kinase: nme7, nme6, nme4, nme3, 108248330, 108249238; adenylate/nucleoside-diphosphate kinase: ak9.
Step 3: New starting compound: GDP => dGDP. dGDP + Thioredoxin disulfide + H2O <=> GDP + Thioredoxin (R02019, EC 1.17.4.1). Catalysed by ribonucleoside-diphosphate reductase subunit M1: 108240955, 108248264; ribonucleoside-diphosphate reductase subunit M2: rrm2b, 108249673, 108249677.
Step 4: dGDP => dGTP. ATP + dGDP <=> ADP + dGTP (R01857, EC 2.7.4.6). Catalysed by nucleoside-diphosphate kinase: nme7, nme6, nme4, nme3, 108248330, 108249238; adenylate/nucleoside-diphosphate kinase: ak9.
Step 5: New starting compound: CDP => dCDP. dCDP + Thioredoxin disulfide + H2O <=> Thioredoxin + CDP (R02024, EC 1.17.4.1). Catalysed by ribonucleoside-diphosphate reductase subunit M1: 108240955, 108248264; ribonucleoside-diphosphate reductase subunit M2: rrm2b, 108249673, 108249677.
Step 6: dCDP <=> dCTP. ATP + dCDP <=> ADP + dCTP (R02326, EC 2.7.4.6). Catalysed by nucleoside-diphosphate kinase: nme7, nme6, nme4, nme3, 108248330, 108249238; adenylate/nucleoside-diphosphate kinase: ak9.
Step 7: New starting compound: UDP => dUDP. Reaction R02018 (108240955, 108248264, rrm2b, 108249673, 108249677), as in step 1 of module M00938.
Step 8: dUDP <=> dUTP. Reaction R02331 (nme7, nme6, nme4, nme3, 108248330, 108249238, ak9), as in step 2 of module M00938.

De novo pyrimidine biosynthesis, glutamine (+ PRPP) => UMP (module M00051, partly present):
Step 1: L-Glutamine => Carbamoyl phosphate. 2 ATP + L-Glutamine + HCO3- + H2O <=> 2 ADP + Orthophosphate + L-Glutamate + Carbamoyl phosphate (R00575, EC 6.3.5.5). Catalysed by carbamoyl-phosphate synthase / aspartate carbamoyltransferase / dihydroorotase: cad (108247065).
Step 2: Carbamoyl phosphate => N-Carbamoyl-L-aspartate. Carbamoyl phosphate + L-Aspartate <=> Orthophosphate + N-Carbamoyl-L-aspartate (R01397, EC 2.1.3.2). Catalysed by carbamoyl-phosphate synthase / aspartate carbamoyltransferase / dihydroorotase: cad.
Step 3: N-Carbamoyl-L-aspartate <=> (S)-Dihydroorotate. (S)-Dihydroorotate + H2O <=> N-Carbamoyl-L-aspartate (R01993, EC 3.5.2.3). Catalysed by carbamoyl-phosphate synthase / aspartate carbamoyltransferase / dihydroorotase: cad.
Step 4: (S)-Dihydroorotate <=> Orotate. (S)-Dihydroorotate + Quinone <=> Orotate + Hydroquinone (R01868, EC 1.3.5.2). Catalysed by dihydroorotate dehydrogenase: dhodh (108250715).
Step 5: Orotate + 5-Phospho-alpha-D-ribose 1-diphosphate <=> Orotidine 5'-phosphate. Orotidine 5'-phosphate + Diphosphate <=> Orotate + 5-Phospho-alpha-D-ribose 1-diphosphate (R01870, EC 2.4.2.10). Catalysed by uridine monophosphate synthetase: umps (108238495).
Step 6: Orotidine 5'-phosphate => UMP. Orotidine 5'-phosphate <=> UMP + CO2 (R00965, EC 4.1.1.23). Catalysed by uridine monophosphate synthetase: umps.

Further reactions:
* UMP => Uridine. UMP + H2O <=> Uridine + Orthophosphate (R00963, EC 3.1.3.5). Catalysed by 5'-nucleotidase: 108232121, nt5c2l1 (108232566), 108233346, 108235898, nt5c2b (108236371), nt5c1aa (108238690), nt5c2a (108239163), 108249878; 5'-nucleotidase: nt5e (108250211).
* Uridine => UMP. ATP + Uridine <=> ADP + UMP (R00964, EC 2.7.1.48). Catalysed by uridine kinase: uck1 (108230998), uckl1a (108231914), uckl1b (108235241), uck2b (108238306), si:ch211-243j20.2 (108247064), 108251636.
* Uracil <=> Pseudouridine 5'-phosphate. Uracil + D-Ribose 5-phosphate <=> Pseudouridine 5'-phosphate + H2O (R01055, EC 4.2.1.70). Catalysed by pseudouridylate synthase / pseudouridine kinase: zgc:136858 (108230163).
* Uridine => UMP. UTP + Uridine <=> UDP + UMP (R00967). Catalysed by uridine kinase: uck1, uckl1a, uckl1b, uck2b, si:ch211-243j20.2, 108251636.
* Uridine => UMP. GTP + Uridine <=> GDP + UMP (R00968, EC 2.7.1.48). Catalysed by uridine kinase: uck1, uckl1a, uckl1b, uck2b, si:ch211-243j20.2, 108251636.
* Uridine => UMP. ITP + Uridine <=> IDP + UMP (R00970). Catalysed by uridine kinase: uck1, uckl1a, uckl1b, uck2b, si:ch211-243j20.2, 108251636.
* Uridine <=> Uracil. Uridine + Orthophosphate <=> Uracil + alpha-D-Ribose 1-phosphate (R01876, EC 2.4.2.3). Catalysed by uridine phosphorylase: upp2 (108240731), upp1 (108242025).
* Uridine => UMP. dGTP + Uridine <=> dGDP + UMP (R01880). Catalysed by uridine kinase: uck1, uckl1a, uckl1b, uck2b, si:ch211-243j20.2, 108251636.
* Uridine => UMP. dTTP + Uridine <=> dTDP + UMP (R02097). Catalysed by uridine kinase: uck1, uckl1a, uckl1b, uck2b, si:ch211-243j20.2, 108251636.
* Uridine => UMP. dCTP + Uridine <=> dCDP + UMP (R02327). Catalysed by uridine kinase: uck1, uckl1a, uckl1b, uck2b, si:ch211-243j20.2, 108251636.
* Uridine => UMP. dUTP + Uridine <=> dUDP + UMP (R02332). Catalysed by uridine kinase: uck1, uckl1a, uckl1b, uck2b, si:ch211-243j20.2, 108251636.
* UDP => UMP. UDP + H2O <=> UMP + Orthophosphate (R00155, EC 3.6.1.5, 3.6.1.6). Catalysed by apyrase: entpd3 (108232313), entpd1 (108249829); ectonucleoside triphosphate diphosphohydrolase 5/6: 108231867, 108232039, entpd6 (108250727); soluble calcium-activated nucleotidase 1: cant1b (108236422), cant1a (108241365); ectonucleoside triphosphate diphosphohydrolase 4: entpd4 (108236441).
* dUMP => dUDP. ATP + dUMP <=> ADP + dUDP (R02098, EC 2.7.4.9). Catalysed by dTMP kinase: dtymk.
* dUMP => Deoxyuridine. dUMP + H2O <=> Deoxyuridine + Orthophosphate (R02102, EC 3.1.3.5, 3.1.3.89). Catalysed by 5'-nucleotidase: 108232121, nt5c2l1, 108233346, 108235898, nt5c2b, nt5c1aa, nt5c2a, 108249878; 5'-deoxynucleotidase: hddc2 (108231830); 5'-nucleotidase: nt5e.
* Deoxyuridine => dUMP. ATP + Deoxyuridine <=> ADP + dUMP (R02099, EC 2.7.1.21). Catalysed by thymidine kinase: tk1 (108236418), tk2 (108242285).
* Deoxyuridine <=> Uracil. Deoxyuridine + Orthophosphate <=> Uracil + 2-Deoxy-D-ribose 1-phosphate (R02484, EC 2.4.2.3, 2.4.2.4). Catalysed by uridine phosphorylase: upp2, upp1; thymidine phosphorylase: 108228527.
* dTMP => Thymidine. dTMP + H2O <=> Thymidine + Orthophosphate (R01569, EC 3.1.3.5, 3.1.3.89). Catalysed by 5'-nucleotidase: 108232121, nt5c2l1, 108233346, 108235898, nt5c2b, nt5c1aa, nt5c2a, 108249878; 5'-deoxynucleotidase: hddc2; 5'-nucleotidase: nt5e.
* Thymidine => dTMP. ATP + Thymidine <=> ADP + dTMP (R01567, EC 2.7.1.21). Catalysed by thymidine kinase: tk1, tk2.
* Thymidine <=> Thymine + 2-Deoxy-D-ribose 1-phosphate. Thymidine + Orthophosphate <=> Thymine + 2-Deoxy-D-ribose 1-phosphate (R01570, EC 2.4.2.4). Catalysed by thymidine phosphorylase: 108228527.
* dTDP => dTMP. dTDP + H2O <=> dTMP + Orthophosphate (R02092, EC 3.6.1.5). Catalysed by apyrase: entpd3, entpd1.
* dTTP => dTDP. dTTP + H2O <=> dTDP + Orthophosphate (R02095, EC 3.6.1.5). Catalysed by apyrase: entpd3, entpd1.
* dTTP => dTMP. dTTP + H2O <=> dTMP + Diphosphate (R11323, EC 3.6.1.9, 3.6.1.-). Catalysed by ectonucleotide pyrophosphatase/phosphodiesterase family member 1/3: enpp1 (108233522), 108246374; putative bifunctional nucleoside triphosphate pyrophosphatase / methyltransferase: asmtl (108232334).
* UTP => UDP. UTP + H2O <=> UDP + Orthophosphate (R00159, EC 3.6.1.5). Catalysed by apyrase: entpd3, entpd1.
* UTP => UMP. UTP + H2O <=> UMP + Diphosphate (R00662, EC 3.6.1.9, 3.6.1.-). Catalysed by ectonucleotide pyrophosphatase/phosphodiesterase family member 1/3: enpp1, 108246374; putative bifunctional nucleoside triphosphate pyrophosphatase / methyltransferase: asmtl.
* CTP => CMP. CTP + H2O <=> CMP + Diphosphate (R00515, EC 3.6.1.9, 3.6.1.-). Catalysed by ectonucleotide pyrophosphatase/phosphodiesterase family member 1/3: enpp1, 108246374; putative bifunctional nucleoside triphosphate pyrophosphatase / methyltransferase: asmtl.
* Cytidine => CMP. ATP + Cytidine <=> ADP + CMP (R00513, EC 2.7.1.48). Catalysed by uridine kinase: uck1, uckl1a, uckl1b, uck2b, si:ch211-243j20.2, 108251636.
* CMP => Cytidine. CMP + H2O <=> Cytidine + Orthophosphate (R00511, EC 3.1.3.5, 3.1.3.91). Catalysed by 5'-nucleotidase: 108232121, nt5c2l1, 108233346, 108235898, nt5c2b, nt5c1aa, nt5c2a, 108249878; 5'-nucleotidase: nt5e; 7-methylguanosine nucleotidase: nt5c3a (108243252), 108243815, 108247061.
* Cytidine => CMP. UTP + Cytidine <=> UDP + CMP (R00516). Catalysed by uridine kinase: uck1, uckl1a, uckl1b, uck2b, si:ch211-243j20.2, 108251636.
* CMP <=> CDP. ATP + CMP <=> ADP + CDP (R00512, EC 2.7.4.14). Catalysed by UMP-CMP kinase: cmpk1; UMP-CMP kinase 2, mitochondrial: cmpk2.
* CDP => CMP. CDP + H2O <=> CMP + Orthophosphate (R00514, EC 3.6.1.5). Catalysed by apyrase: entpd3, entpd1.
* dCTP => dCMP. dCTP + H2O <=> dCMP + Diphosphate (R01668, EC 3.6.1.12). Catalysed by dCTP diphosphatase: dctpp1 (108237872).
* dCMP => dUMP. dCMP + H2O <=> dUMP + Ammonia (R01663, EC 3.5.4.12). Catalysed by dCMP deaminase: 108244101, 108245295.
* dCMP => Deoxycytidine. dCMP + H2O <=> Deoxycytidine + Orthophosphate (R01664, EC 3.1.3.5, 3.1.3.89). Catalysed by 5'-nucleotidase: 108232121, nt5c2l1, 108233346, 108235898, nt5c2b, nt5c1aa, nt5c2a, 108249878; 5'-deoxynucleotidase: hddc2; 5'-nucleotidase: nt5e.
* Deoxycytidine => dCMP. ATP + Deoxycytidine <=> ADP + dCMP (R01666, EC 2.7.1.74). Catalysed by deoxycitidine/deoxyadenosine/deoxyguanosine kinase: dck (108242605), 108250878.
* dCMP <=> dCDP. ATP + dCMP <=> ADP + dCDP (R01665, EC 2.7.4.14). Catalysed by UMP-CMP kinase: cmpk1; UMP-CMP kinase 2, mitochondrial: cmpk2.
* 2'-Deoxy-5-hydroxymethylcytidine-5'-diphosphate => 2'-Deoxy-5-hydroxymethylcytidine-5'-triphosphate. 2'-Deoxy-5-hydroxymethylcytidine-5'-diphosphate + ATP <=> 2'-Deoxy-5-hydroxymethylcytidine-5'-triphosphate + ADP (R00139, EC 2.7.4.6). Catalysed by nucleoside-diphosphate kinase: nme7, nme6, nme4, nme3, 108248330, 108249238.
* Deoxycytidine => Deoxyuridine. Deoxycytidine + H2O <=> Deoxyuridine + Ammonia (R02485, EC 3.5.4.5). Catalysed by cytidine deaminase: cdab (108246855), zgc:103586 (108247772).
* Cytidine => CMP. GTP + Cytidine <=> GDP + CMP (R00517, EC 2.7.1.48). Catalysed by uridine kinase: uck1, uckl1a, uckl1b, uck2b, si:ch211-243j20.2, 108251636.
* Cytidine => CMP. dATP + Cytidine <=> dADP + CMP (R01548). Catalysed by uridine kinase: uck1, uckl1a, uckl1b, uck2b, si:ch211-243j20.2, 108251636.
* Cytidine => Uridine. Cytidine + H2O <=> Uridine + Ammonia (R01878, EC 3.5.4.5). Catalysed by cytidine deaminase: cdab, zgc:103586.
* Cytidine => CMP. dGTP + Cytidine <=> dGDP + CMP (R02091). Catalysed by uridine kinase: uck1, uckl1a, uckl1b, uck2b, si:ch211-243j20.2, 108251636.
* Cytidine => CMP. dCTP + Cytidine <=> dCDP + CMP (R02371). Catalysed by uridine kinase: uck1, uckl1a, uckl1b, uck2b, si:ch211-243j20.2, 108251636.
* Cytidine => CMP. dUTP + Cytidine <=> dUDP + CMP (R02372). Catalysed by uridine kinase: uck1, uckl1a, uckl1b, uck2b, si:ch211-243j20.2, 108251636.
* CTP => CDP. CTP + H2O <=> CDP + Orthophosphate (R00569, EC 3.6.1.5). Catalysed by apyrase: entpd3, entpd1.
* P1,P4-Bis(5'-uridyl) tetraphosphate => UTP. P1,P4-Bis(5'-uridyl) tetraphosphate + H2O <=> UTP + UMP (R00969, EC 3.6.1.17). Catalysed by bis(5'-nucleosidyl)-tetraphosphatase: nudt2 (108239825).
* Pseudouridine => Pseudouridine 5'-phosphate. ATP + Pseudouridine <=> ADP + Pseudouridine 5'-phosphate (R03315, EC 2.7.1.83). Catalysed by pseudouridylate synthase / pseudouridine kinase: zgc:136858.

Modules complete in this genome:
* Pyrimidine degradation, uracil => beta-alanine, thymine => 3-aminoisobutanoate (M00046)
* Pyrimidine ribonucleotide biosynthesis, UMP => UDP/UTP,CDP/CTP (M00052)
* Deoxyribonucleotide biosynthesis, ADP/GDP/CDP/UDP => dATP/dGTP/dCTP/dUTP (M00053)
* Pyrimidine deoxyribonucleotide biosynthesis, UDP => dTTP (M00938)
